Fatty Acid Degradation in Leptolyngbya ohadii IS1
Subsystem of EMBL GEMs Leptolyngbya ohadii IS1, a genome-scale metabolic model of Leptolyngbya ohadii IS1. It holds 3 reactions and 5 genes.
The model file names no subsystems; reactions are grouped by the subsystem or pathway that their identifiers have in BiGG, VMH, KEGG or MetaCyc, so a group may be only a fragment of its pathway.

1. Acyl-CoA dehydrogenase (butanoyl-CoA), EC 1.3.99.2
   Crotonoyl-CoA + H+ + NADH → Butanoyl-CoA + NAD+  (cytosol)
   Genes: WP_088890480.1

2. Acyl-CoA dehydrogenase (hexanoyl-CoA), EC 1.3.1.44
   H+ + Trans-Hex-2-enoyl-CoA + NADH → Hexanoyl-CoA (n-C6:0CoA) + NAD+  (cytosol)
   Genes: WP_088889684.1

3. Fatty acid  CoA ligase  tetradecanoate
   ATP + CoA + Tetradecanoate (n-C14:0) → AMP + Diphosphate + Tetradecanoyl-CoA (n-C14:0CoA)  (cytosol)
   Genes: WP_088888786.1 or WP_088890065.1 or WP_088894029.1

Genes: WP_088890480.1, WP_088889684.1, WP_088888786.1, WP_088890065.1, WP_088894029.1